UMP biosynthesis via salvage pathway in Brevundimonas variabilis

Class: Pyrimidine metabolism. Proteins placed by automatic annotation (unreviewed entries).

Other members. Genes: GGR13_001131 (A0A7W9CHW8)
